Pathway: Methane metabolism - Erythrobacter aureus
KEGG pathway err00680
Organism: Erythrobacter aureus (Prokaryotes > Bacteria > Alphaproteobacteria > Erythrobacter)
The steps and any description are KEGG's general ones. This genome's genes are matched to them by orthology.
Only part of this genome's gene assignments is listed here.
Class: Metabolism > Energy metabolism

[Serine biosynthesis, glycerate-3P => serine (module M00020, complete in this genome)]
1) 3-Phospho-D-glycerate => 3-Phosphonooxypyruvate. 3-Phospho-D-glycerate + NAD+ <=> 3-Phosphonooxypyruvate + NADH + H+ (R01513, EC 1.1.1.95). Catalysed by D-3-phosphoglycerate dehydrogenase / 2-oxoglutarate reductase: DVR09_06425.
2) 3-Phosphonooxypyruvate => O-Phospho-L-serine. O-Phospho-L-serine + 2-Oxoglutarate <=> 3-Phosphonooxypyruvate + L-Glutamate (R04173, EC 2.6.1.52). Catalysed by phosphoserine aminotransferase: DVR09_06420.
3) O-Phospho-L-serine => L-Serine. O-Phospho-L-serine + H2O <=> L-Serine + Orthophosphate (R00582, EC 3.1.3.3). Catalysed by phosphoserine phosphatase: serB (DVR09_09235).

[Formaldehyde assimilation, serine pathway (module M00346, partly present)]
1) Glycine => L-Serine. 5,10-Methylenetetrahydrofolate + Glycine + H2O <=> Tetrahydrofolate + L-Serine (R00945, EC 2.1.2.1). Catalysed by glycine hydroxymethyltransferase: DVR09_09370.
2) L-Serine => Hydroxypyruvate. Reaction R00588.
3) Hydroxypyruvate => D-Glycerate. Reaction R01388.
4) D-Glycerate => 2-Phospho-D-glycerate. D-Glycerate + ATP <=> 2-Phospho-D-glycerate + ADP (R08572, EC 2.7.1.165). Catalysed by glycerate 2-kinase: DVR09_01085.
5) 2-Phospho-D-glycerate <=> Phosphoenolpyruvate. 2-Phospho-D-glycerate <=> Phosphoenolpyruvate + H2O (R00658, EC 4.2.1.11). Catalysed by enolase 1/2/3: DVR09_09465.
6) Phosphoenolpyruvate => Oxaloacetate. Orthophosphate + Oxaloacetate <=> H2O + Phosphoenolpyruvate + CO2 (R00345, EC 4.1.1.31). Catalysed by phosphoenolpyruvate carboxylase: DVR09_03885.
7) Oxaloacetate => (S)-Malate. (S)-Malate + NAD+ <=> Oxaloacetate + NADH + H+ (R00342, EC 1.1.1.37). Catalysed by malate dehydrogenase: mdh (DVR09_11685).
8) (S)-Malate => L-Malyl-CoA. Reaction R01256.
9) L-Malyl-CoA => Glyoxylate. Reaction R00473.
10) Glyoxylate => Glycine. Reaction R00588.

[Further reactions]
- Acetate <=> Acetyl-CoA. ATP + Acetate + CoA <=> AMP + Diphosphate + Acetyl-CoA (R00235, EC 6.2.1.1). Catalysed by acetyl-CoA synthetase: acs (DVR09_04635), acs (DVR09_08800).
- (2R)-3-Sulfolactate => 3-Sulfopyruvate. (2R)-3-Sulfolactate + NAD+ <=> 3-Sulfopyruvate + NADH + H+ (R07136, EC 1.1.1.37). Catalysed by malate dehydrogenase: mdh.
- Glycerone phosphate <=> D-Fructose 1,6-bisphosphate. D-Fructose 1,6-bisphosphate <=> Glycerone phosphate + D-Glyceraldehyde 3-phosphate (R01068, EC 4.1.2.13). Catalysed by fructose-bisphosphate aldolase, class I: DVR09_08925.
- D-Fructose 1,6-bisphosphate => D-Fructose 6-phosphate. D-Fructose 1,6-bisphosphate + H2O <=> D-Fructose 6-phosphate + Orthophosphate (R00762, EC 3.1.3.11). Catalysed by fructose-1,6-bisphosphatase II / sedoheptulose-1,7-bisphosphatase: glpX (DVR09_03285).
- D-Fructose 6-phosphate => D-Fructose 1,6-bisphosphate. ATP + D-Fructose 6-phosphate <=> ADP + D-Fructose 1,6-bisphosphate (R00756, EC 2.7.1.11). Catalysed by 6-phosphofructokinase 2: DVR09_03895.
- L-Serine => 5,10-Methylenetetrahydromethanopterin. L-Serine + 5,6,7,8-Tetrahydromethanopterin <=> 5,10-Methylenetetrahydromethanopterin + Glycine + H2O (R09099, EC 2.1.2.1). Catalysed by glycine hydroxymethyltransferase: DVR09_09370.
- 2-Phospho-D-glycerate <=> 3-Phospho-D-glycerate (R01518, EC 5.4.2.11). Catalysed by 2,3-bisphosphoglycerate-dependent phosphoglycerate mutase: DVR09_03125.
- S-(Hydroxymethyl)glutathione => S-Formylglutathione. S-(Hydroxymethyl)glutathione + NAD+ <=> S-Formylglutathione + NADH + H+ (R06983, EC 1.1.1.284). Catalysed by S-(hydroxymethyl)glutathione dehydrogenase / alcohol dehydrogenase: DVR09_00240, DVR09_14475.
- S-Formylglutathione => Formate. S-Formylglutathione + H2O <=> Formate + Glutathione (R00527, EC 3.1.2.12). Catalysed by S-formylglutathione hydrolase: fghA (DVR09_14460).

[Modules complete in this genome]
- Serine biosynthesis, glycerate-3P => serine (M00020)
